Regulon: Sevir.9G107600 targets
Species: Setaria viridis
Database: PlantRegMap
Method: promoter motif matches that lie in conserved elements or pass the FunTFBS conservation filter

Targets with a functional binding site (FunTFBS) (280):
Sevir.7G053600 Sevir.1G043400 Sevir.7G156000 Sevir.1G383700 Sevir.1G140100 Sevir.5G086100 Sevir.3G028700 Sevir.1G258200 Sevir.9G391800 Sevir.9G171000 Sevir.1G033200 Sevir.9G039000 Sevir.2G272300 Sevir.9G251600 Sevir.9G423400 Sevir.2G008300 Sevir.6G235400 Sevir.1G245700 Sevir.9G100300 Sevir.9G528900 Sevir.9G442800 Sevir.7G213300 Sevir.7G156700 Sevir.3G273600 Sevir.7G219500
Sevir.3G309800 Sevir.1G232200 Sevir.6G140500 Sevir.9G163800 Sevir.9G397900 Sevir.9G558500 Sevir.1G050700 Sevir.3G260700 Sevir.4G086200 Sevir.6G192200 Sevir.8G086100 Sevir.3G204300 Sevir.3G040900 Sevir.6G177100 Sevir.5G434200 Sevir.4G003900 Sevir.8G032000 Sevir.4G246900 Sevir.5G330200 Sevir.3G340600 Sevir.1G118600 Sevir.4G047900 Sevir.1G013900 Sevir.1G250600 Sevir.2G204400
Sevir.6G078300 Sevir.9G217600 Sevir.7G086700 Sevir.2G257700 Sevir.9G085600 Sevir.9G128400 Sevir.3G252200 Sevir.2G368600 Sevir.4G256200 Sevir.5G378400 Sevir.7G275600 Sevir.9G267600 Sevir.1G298300 Sevir.8G049100 Sevir.6G102500 Sevir.3G006600 Sevir.5G277300 Sevir.2G344600 Sevir.8G104200 Sevir.3G353200 Sevir.2G108700 Sevir.1G084900 Sevir.6G070200 Sevir.1G085100 Sevir.2G311700
Sevir.7G081900 Sevir.5G474800 Sevir.3G394200 Sevir.5G042400 Sevir.4G058800 Sevir.4G088900 Sevir.9G106100 Sevir.4G216400 Sevir.9G309100 Sevir.2G361400 Sevir.5G093700 Sevir.1G341400 Sevir.8G179800 Sevir.4G229000 Sevir.9G132800 Sevir.2G332900 Sevir.5G454200 Sevir.7G192100 Sevir.3G427000 Sevir.7G215900 Sevir.5G177500 Sevir.6G034300 Sevir.6G197500 Sevir.9G398000 Sevir.9G348800
Sevir.6G253400 Sevir.1G199400 Sevir.2G322300 Sevir.1G210600 Sevir.3G284200 Sevir.9G039700 Sevir.6G241200 Sevir.5G193900 Sevir.2G255000 Sevir.2G286000 Sevir.7G300100 Sevir.2G238900 Sevir.1G346000 Sevir.9G062000 Sevir.5G285000 Sevir.1G008800 Sevir.3G412200 Sevir.7G040100 Sevir.4G088800 Sevir.4G214100 Sevir.9G089800 Sevir.2G407800 Sevir.1G203200 Sevir.7G300300 Sevir.3G238200
Sevir.2G181300 Sevir.5G234200 Sevir.7G321400 Sevir.1G295500 Sevir.1G383200 Sevir.3G274000 Sevir.6G103700 Sevir.9G277900 Sevir.5G414100 Sevir.3G303400 Sevir.4G232500 Sevir.9G009900 Sevir.2G150000 Sevir.3G191400 Sevir.5G085400 Sevir.9G273800 Sevir.6G076600 Sevir.9G059800 Sevir.9G556900 Sevir.1G309400 Sevir.5G310200 Sevir.8G034300 Sevir.7G190200 Sevir.3G093500 Sevir.1G167200
Sevir.1G315400 Sevir.9G091000 Sevir.2G237400 Sevir.4G048600 Sevir.4G272800 Sevir.3G237600 Sevir.8G095200 Sevir.6G250600 Sevir.9G004400 Sevir.1G002100 Sevir.4G068300 Sevir.9G458200 Sevir.9G148000 Sevir.9G566400 Sevir.9G494900 Sevir.9G103100 Sevir.3G023500 Sevir.2G381100 Sevir.2G247300 Sevir.5G434100 Sevir.4G288800 Sevir.6G038900 Sevir.2G370500 Sevir.1G087800 Sevir.9G017400
Sevir.1G031900 Sevir.5G141500 Sevir.7G153400 Sevir.5G319600 Sevir.9G551500 Sevir.9G343600 Sevir.9G396100 Sevir.8G231800 Sevir.5G231700 Sevir.3G413300 Sevir.5G306700 Sevir.9G171500 Sevir.1G090800 Sevir.2G065100 Sevir.9G052100 Sevir.8G108700 Sevir.4G295600 Sevir.9G471400 Sevir.2G374600 Sevir.3G351200 Sevir.4G031500 Sevir.2G174000 Sevir.5G024100 Sevir.9G173400 Sevir.1G001500
Sevir.9G489300 Sevir.1G085000 Sevir.1G059300 Sevir.3G285500 Sevir.3G216000 Sevir.9G112800 Sevir.2G338100 Sevir.9G435900 Sevir.5G257400 Sevir.7G012700 Sevir.4G257700 Sevir.5G008500 Sevir.1G378200 Sevir.9G085400 Sevir.2G004200 Sevir.1G345500 Sevir.2G333100 Sevir.1G243900 Sevir.9G568700 Sevir.1G028200 Sevir.6G072200 Sevir.1G034400 Sevir.9G495000 Sevir.2G294100 Sevir.3G155400
Sevir.5G260100 Sevir.3G386300 Sevir.1G297800 Sevir.3G242800 Sevir.1G027700 Sevir.2G346300 Sevir.4G278200 Sevir.6G238600 Sevir.1G166200 Sevir.5G201000 Sevir.9G152800 Sevir.2G048900 Sevir.8G169300 Sevir.2G355600 Sevir.4G123300 Sevir.2G435800 Sevir.1G371500 Sevir.3G398400 Sevir.2G286400 Sevir.8G016800 Sevir.8G140700 Sevir.7G040400 Sevir.3G023100 Sevir.6G135200 Sevir.3G055300
Sevir.3G099600 Sevir.5G313000 Sevir.9G089700 Sevir.5G278400 Sevir.4G207500 Sevir.9G392200 Sevir.3G319100 Sevir.2G386500 Sevir.8G208400 Sevir.1G150600 Sevir.1G325700 Sevir.3G426900 Sevir.9G388300 Sevir.5G056800 Sevir.1G220300 Sevir.3G234400 Sevir.4G200200 Sevir.9G148400 Sevir.2G054900 Sevir.9G286500 Sevir.4G213700 Sevir.3G254800 Sevir.9G289100 Sevir.7G053400 Sevir.2G394300
Sevir.1G359400 Sevir.3G322200 Sevir.9G507600 Sevir.1G215200 Sevir.1G002000

Targets with a motif in a conserved element (1348):
Sevir.1G000100, Sevir.1G000600, Sevir.1G000700, Sevir.1G004800, Sevir.1G009700, Sevir.1G011900, Sevir.1G012300, Sevir.1G012400, Sevir.1G013100, Sevir.1G014100, Sevir.1G020300, Sevir.1G020600, Sevir.1G021500, Sevir.1G023500, Sevir.1G028100, Sevir.1G030900, Sevir.1G032000, Sevir.1G033100, Sevir.1G033300, Sevir.1G034500, Sevir.1G036600, Sevir.1G037100, Sevir.1G039200, Sevir.1G045400, Sevir.1G047800,
Sevir.1G049500, Sevir.1G051100, Sevir.1G051500, Sevir.1G051600, Sevir.1G054400, Sevir.1G054500, Sevir.1G054800, Sevir.1G055400, Sevir.1G056400, Sevir.1G059500, Sevir.1G065200, Sevir.1G066900, Sevir.1G067000, Sevir.1G069700, Sevir.1G070700, Sevir.1G072200, Sevir.1G078000, Sevir.1G078100, Sevir.1G078200, Sevir.1G079500, Sevir.1G079900, Sevir.1G088800, Sevir.1G090500, Sevir.1G090600, Sevir.1G090700,
Sevir.1G091000, Sevir.1G093300, Sevir.1G094900, Sevir.1G096900, Sevir.1G099000, Sevir.1G099100, Sevir.1G099700, Sevir.1G101400, Sevir.1G101700, Sevir.1G111800, Sevir.1G117600, Sevir.1G118800, Sevir.1G124400, Sevir.1G125900, Sevir.1G131700, Sevir.1G134200, Sevir.1G135200, Sevir.1G136400, Sevir.1G136500, Sevir.1G136700, Sevir.1G137200, Sevir.1G138100, Sevir.1G138600, Sevir.1G142100, Sevir.1G143300,
Sevir.1G143600, Sevir.1G149600, Sevir.1G151100, Sevir.1G156800, Sevir.1G159600, Sevir.1G163000, Sevir.1G166500, Sevir.1G166600, Sevir.1G168600, Sevir.1G170200, Sevir.1G174000, Sevir.1G177200, Sevir.1G182000, Sevir.1G182100, Sevir.1G187500, Sevir.1G187700, Sevir.1G188200, Sevir.1G191300, Sevir.1G197300, Sevir.1G203000, Sevir.1G203100, Sevir.1G204000, Sevir.1G204100, Sevir.1G206500, Sevir.1G209900,
Sevir.1G213000, Sevir.1G214400, Sevir.1G214900, Sevir.1G215700, Sevir.1G217800, Sevir.1G220200, Sevir.1G221600, Sevir.1G227800, Sevir.1G227900, Sevir.1G235600, Sevir.1G240400, Sevir.1G242000, Sevir.1G245000, Sevir.1G246900, Sevir.1G253500, Sevir.1G255000, Sevir.1G255500, Sevir.1G257100, Sevir.1G258900, Sevir.1G259000, Sevir.1G259400, Sevir.1G260400, Sevir.1G264900, Sevir.1G267700, Sevir.1G267900,
Sevir.1G268000, Sevir.1G270300, Sevir.1G270400, Sevir.1G273900, Sevir.1G274100, Sevir.1G274400, Sevir.1G274500, Sevir.1G275500, Sevir.1G275700, Sevir.1G276800, Sevir.1G277600, Sevir.1G277900, Sevir.1G278900, Sevir.1G284800, Sevir.1G286800, Sevir.1G290600, Sevir.1G292900, Sevir.1G293200, Sevir.1G293300, Sevir.1G293400, Sevir.1G293900, Sevir.1G298600, Sevir.1G300100, Sevir.1G300200, Sevir.1G300600,
Sevir.1G301100, Sevir.1G301600, Sevir.1G302400, Sevir.1G304200, Sevir.1G305400, Sevir.1G306000, Sevir.1G306600, Sevir.1G307600, Sevir.1G310500, Sevir.1G311100, Sevir.1G311200, Sevir.1G313100, Sevir.1G317500, Sevir.1G317800, Sevir.1G320800, Sevir.1G323000, Sevir.1G323200, Sevir.1G324300, Sevir.1G325900, Sevir.1G326000, Sevir.1G329000, Sevir.1G331000, Sevir.1G331900, Sevir.1G332900, Sevir.1G333300,
Sevir.1G334500, Sevir.1G336100, Sevir.1G339700, Sevir.1G342900, Sevir.1G343600, Sevir.1G344800, Sevir.1G347500, Sevir.1G349200, Sevir.1G350300, Sevir.1G353900, Sevir.1G355100, Sevir.1G356400, Sevir.1G359200, Sevir.1G362500, Sevir.1G362600, Sevir.1G363900, Sevir.1G364000, Sevir.1G365900, Sevir.1G366000, Sevir.1G370000, Sevir.1G370700, Sevir.1G371900, Sevir.1G372000, Sevir.1G372600, Sevir.1G373700,
Sevir.1G374000, Sevir.1G375100, Sevir.1G375600, Sevir.1G376600, Sevir.1G379000, Sevir.1G379400, Sevir.1G379900, Sevir.1G380600, Sevir.1G380900, Sevir.1G383500, Sevir.1G384000, Sevir.1G385300, Sevir.1G385500, Sevir.1G385600, Sevir.2G021500, Sevir.2G024200, Sevir.2G029000, Sevir.2G029800, Sevir.2G032300, Sevir.2G040300, Sevir.2G046800, Sevir.2G047100, Sevir.2G052000, Sevir.2G054200, Sevir.2G059700,
Sevir.2G062300, Sevir.2G064800, Sevir.2G074000, Sevir.2G079000, Sevir.2G082100, Sevir.2G086500, Sevir.2G090200, Sevir.2G091300, Sevir.2G095300, Sevir.2G103100, Sevir.2G110200, Sevir.2G115400, Sevir.2G123500, Sevir.2G124300, Sevir.2G135200, Sevir.2G139500, Sevir.2G139600, Sevir.2G141400, Sevir.2G141900, Sevir.2G146600, Sevir.2G148600, Sevir.2G153300, Sevir.2G162700, Sevir.2G167000, Sevir.2G170100,
Sevir.2G174600, Sevir.2G180900, Sevir.2G184200, Sevir.2G185200, Sevir.2G185600, Sevir.2G187000, Sevir.2G190000, Sevir.2G190200, Sevir.2G192100, Sevir.2G198000, Sevir.2G201600, Sevir.2G202100, Sevir.2G204000, Sevir.2G208500, Sevir.2G212700, Sevir.2G212800, Sevir.2G216100, Sevir.2G222300, Sevir.2G228200, Sevir.2G228400, Sevir.2G229300, Sevir.2G231600, Sevir.2G240000, Sevir.2G240600, Sevir.2G246300,
Sevir.2G248900, Sevir.2G250600, Sevir.2G251200, Sevir.2G251300, Sevir.2G251700, Sevir.2G253100, Sevir.2G260400, Sevir.2G261500, Sevir.2G263100, Sevir.2G264100, Sevir.2G264600, Sevir.2G268000, Sevir.2G273700, Sevir.2G274100, Sevir.2G277000, Sevir.2G278100, Sevir.2G279300, Sevir.2G279400, Sevir.2G280000, Sevir.2G284600, Sevir.2G288200, Sevir.2G289400, Sevir.2G302000, Sevir.2G304400, Sevir.2G305600,
Sevir.2G309400, Sevir.2G311900, Sevir.2G314200, Sevir.2G314300, Sevir.2G315900, Sevir.2G316000, Sevir.2G318600, Sevir.2G327300, Sevir.2G327700, Sevir.2G328500, Sevir.2G329900, Sevir.2G331200, Sevir.2G331800, Sevir.2G332200, Sevir.2G333500, Sevir.2G335200, Sevir.2G335900, Sevir.2G340700, Sevir.2G341900, Sevir.2G347100, Sevir.2G348300, Sevir.2G349100, Sevir.2G353500, Sevir.2G359100, Sevir.2G361000,
Sevir.2G362300, Sevir.2G364400, Sevir.2G364900, Sevir.2G366200, Sevir.2G366800, Sevir.2G366900, Sevir.2G367700, Sevir.2G372000, Sevir.2G372500, Sevir.2G375800, Sevir.2G376900, Sevir.2G377300, Sevir.2G377600, Sevir.2G379400, Sevir.2G380300, Sevir.2G380900, Sevir.2G381200, Sevir.2G383400, Sevir.2G383800, Sevir.2G384000, Sevir.2G385000, Sevir.2G385700, Sevir.2G388900, Sevir.2G390100, Sevir.2G392300,
Sevir.2G392900, Sevir.2G394900, Sevir.2G396500, Sevir.2G397900, Sevir.2G401500, Sevir.2G403500, Sevir.2G405700, Sevir.2G406900, Sevir.2G407100, Sevir.2G407200, Sevir.2G408000, Sevir.2G409800, Sevir.2G411900, Sevir.2G413600, Sevir.2G415200, Sevir.2G418900, Sevir.2G421000, Sevir.2G422800, Sevir.2G425300, Sevir.2G427200, Sevir.2G429700, Sevir.2G430000, Sevir.2G431600, Sevir.2G431700, Sevir.2G431800,
Sevir.2G435600, Sevir.2G437100, Sevir.2G437600, Sevir.2G438100, Sevir.2G439800, Sevir.2G440300, Sevir.2G440900, Sevir.2G441000, Sevir.2G443400, Sevir.2G449500, Sevir.3G008000, Sevir.3G008100, Sevir.3G010300, Sevir.3G016500, Sevir.3G021500, Sevir.3G025900, Sevir.3G026100, Sevir.3G026800, Sevir.3G026900, Sevir.3G028000, Sevir.3G028900, Sevir.3G029600, Sevir.3G040800, Sevir.3G042700, Sevir.3G043600,
Sevir.3G044600, Sevir.3G047600, Sevir.3G047700, Sevir.3G049700, Sevir.3G050600, Sevir.3G052600, Sevir.3G056700, Sevir.3G062900, Sevir.3G063200, Sevir.3G069300, Sevir.3G072200, Sevir.3G074100, Sevir.3G078300, Sevir.3G082200, Sevir.3G082800, Sevir.3G084400, Sevir.3G087100, Sevir.3G090200, Sevir.3G092900, Sevir.3G099400, Sevir.3G099800, Sevir.3G101200, Sevir.3G105500, Sevir.3G107900, Sevir.3G115400,
Sevir.3G117200, Sevir.3G120200, Sevir.3G130500, Sevir.3G131500, Sevir.3G131800, Sevir.3G137000, Sevir.3G137400, Sevir.3G137800, Sevir.3G143000, Sevir.3G144600, Sevir.3G145100, Sevir.3G145900, Sevir.3G152200, Sevir.3G154500, Sevir.3G154700, Sevir.3G156000, Sevir.3G156400, Sevir.3G166900, Sevir.3G167800, Sevir.3G167900, Sevir.3G169100, Sevir.3G169900, Sevir.3G171300, Sevir.3G172900, Sevir.3G178500,
Sevir.3G179800, Sevir.3G180500, Sevir.3G182000, Sevir.3G187600, Sevir.3G193000, Sevir.3G201300, Sevir.3G205300, Sevir.3G215300, Sevir.3G216600, Sevir.3G221400, Sevir.3G227500, Sevir.3G229300, Sevir.3G229800, Sevir.3G237800, Sevir.3G240400, Sevir.3G240700, Sevir.3G241000, Sevir.3G241200, Sevir.3G242900, Sevir.3G243900, Sevir.3G249400, Sevir.3G254400, Sevir.3G254700, Sevir.3G256700, Sevir.3G259700,
Sevir.3G259900, Sevir.3G260900, Sevir.3G262100, Sevir.3G262400, Sevir.3G265900, Sevir.3G266000, Sevir.3G269000, Sevir.3G270500, Sevir.3G270800, Sevir.3G285200, Sevir.3G290100, Sevir.3G295000, Sevir.3G302600, Sevir.3G303100, Sevir.3G321100, Sevir.3G326200, Sevir.3G333700, Sevir.3G334500, Sevir.3G335600, Sevir.3G336200, Sevir.3G336500, Sevir.3G338400, Sevir.3G338500, Sevir.3G341700, Sevir.3G341800,
Sevir.3G342100, Sevir.3G343900, Sevir.3G345000, Sevir.3G346800, Sevir.3G347000, Sevir.3G355100, Sevir.3G358800, Sevir.3G360400, Sevir.3G361300, Sevir.3G361400, Sevir.3G363200, Sevir.3G365500, Sevir.3G365600, Sevir.3G377600, Sevir.3G379100, Sevir.3G380700, Sevir.3G381300, Sevir.3G387600, Sevir.3G392600, Sevir.3G397900, Sevir.3G398200, Sevir.3G402500, Sevir.3G405000, Sevir.3G405700, Sevir.3G405900,
Sevir.3G406000, Sevir.3G408700, Sevir.3G409300, Sevir.3G410700, Sevir.3G419300, Sevir.3G420800, Sevir.4G010900, Sevir.4G011900, Sevir.4G015000, Sevir.4G015400, Sevir.4G018100, Sevir.4G018600, Sevir.4G019000, Sevir.4G019100, Sevir.4G020100, Sevir.4G020500, Sevir.4G021400, Sevir.4G022800, Sevir.4G026200, Sevir.4G035600, Sevir.4G038000, Sevir.4G047200, Sevir.4G047600, Sevir.4G050700, Sevir.4G050800,
Sevir.4G051500, Sevir.4G055800, Sevir.4G059600, Sevir.4G060700, Sevir.4G068600, Sevir.4G075700, Sevir.4G080100, Sevir.4G083900, Sevir.4G088100, Sevir.4G088200, Sevir.4G089400, Sevir.4G091700, Sevir.4G097300, Sevir.4G099100, Sevir.4G106500, Sevir.4G108600, Sevir.4G118000, Sevir.4G121100, Sevir.4G136300, Sevir.4G139000, Sevir.4G150200, Sevir.4G150600, Sevir.4G159500, Sevir.4G168000, Sevir.4G169700,
Sevir.4G194900, Sevir.4G195000, Sevir.4G198400, Sevir.4G200400, Sevir.4G201000, Sevir.4G209700, Sevir.4G211300, Sevir.4G217300, Sevir.4G217400, Sevir.4G218800, Sevir.4G221600, Sevir.4G227200, Sevir.4G228500, Sevir.4G232800, Sevir.4G233400, Sevir.4G235800, Sevir.4G236800, Sevir.4G237700, Sevir.4G239000, Sevir.4G246000, Sevir.4G246300, Sevir.4G247300, Sevir.4G251000, Sevir.4G251100, Sevir.4G252600,
Sevir.4G259700, Sevir.4G265500, Sevir.4G273900, Sevir.4G279200, Sevir.4G280800, Sevir.4G285800, Sevir.4G285900, Sevir.4G288400, Sevir.4G294800, Sevir.4G299800, Sevir.5G005000, Sevir.5G008300, Sevir.5G017000, Sevir.5G018700, Sevir.5G019200, Sevir.5G024200, Sevir.5G024700, Sevir.5G024800, Sevir.5G027900, Sevir.5G035000, Sevir.5G035100, Sevir.5G037900, Sevir.5G047500, Sevir.5G052000, Sevir.5G052600,
Sevir.5G054200, Sevir.5G055600, Sevir.5G057300, Sevir.5G058100, Sevir.5G058700, Sevir.5G059900, Sevir.5G060400, Sevir.5G062200, Sevir.5G064000, Sevir.5G066200, Sevir.5G068500, Sevir.5G070700, Sevir.5G071900, Sevir.5G073600, Sevir.5G074500, Sevir.5G074900, Sevir.5G081400, Sevir.5G082000, Sevir.5G085500, Sevir.5G088000, Sevir.5G088100, Sevir.5G091900, Sevir.5G095100, Sevir.5G095700, Sevir.5G095800,
Sevir.5G098000, Sevir.5G099600, Sevir.5G101900, Sevir.5G109600, Sevir.5G113800, Sevir.5G116100, Sevir.5G116400, Sevir.5G117500, Sevir.5G117800, Sevir.5G118000, Sevir.5G119500, Sevir.5G120400, Sevir.5G121500, Sevir.5G122500, Sevir.5G122900, Sevir.5G124300, Sevir.5G124400, Sevir.5G124500, Sevir.5G125400, Sevir.5G126000, Sevir.5G126800, Sevir.5G131200, Sevir.5G131300, Sevir.5G133300, Sevir.5G134900,
Sevir.5G135000, Sevir.5G135100, Sevir.5G135500, Sevir.5G138800, Sevir.5G140800, Sevir.5G144400, Sevir.5G145000, Sevir.5G145900, Sevir.5G148200, Sevir.5G151100, Sevir.5G157500, Sevir.5G160000, Sevir.5G162400, Sevir.5G166400, Sevir.5G167900, Sevir.5G177100, Sevir.5G178300, Sevir.5G180600, Sevir.5G185800, Sevir.5G189000, Sevir.5G190200, Sevir.5G193400, Sevir.5G194300, Sevir.5G195500, Sevir.5G198000,
Sevir.5G203300, Sevir.5G203800, Sevir.5G207500, Sevir.5G209900, Sevir.5G211200, Sevir.5G212300, Sevir.5G214800, Sevir.5G215700, Sevir.5G216100, Sevir.5G218400, Sevir.5G220500, Sevir.5G222400, Sevir.5G226600, Sevir.5G226900, Sevir.5G236600, Sevir.5G237900, Sevir.5G238800, Sevir.5G239800, Sevir.5G240300, Sevir.5G244700, Sevir.5G249600, Sevir.5G251500, Sevir.5G252200, Sevir.5G256700, Sevir.5G262400,
Sevir.5G265800, Sevir.5G266600, Sevir.5G266900, Sevir.5G271000, Sevir.5G271200, Sevir.5G272300, Sevir.5G275000, Sevir.5G275400, Sevir.5G279800, Sevir.5G282500, Sevir.5G283600, Sevir.5G284300, Sevir.5G284500, Sevir.5G286600, Sevir.5G288300, Sevir.5G288700, Sevir.5G295000, Sevir.5G296600, Sevir.5G300600, Sevir.5G301200, Sevir.5G304100, Sevir.5G307200, Sevir.5G307600, Sevir.5G308500, Sevir.5G310300,
Sevir.5G316400, Sevir.5G316800, Sevir.5G317800, Sevir.5G318000, Sevir.5G318700, Sevir.5G320100, Sevir.5G321000, Sevir.5G322400, Sevir.5G323900, Sevir.5G324000, Sevir.5G324300, Sevir.5G326100, Sevir.5G329800, Sevir.5G333100, Sevir.5G333800, Sevir.5G334900, Sevir.5G337000, Sevir.5G338100, Sevir.5G338800, Sevir.5G341200, Sevir.5G341300, Sevir.5G342400, Sevir.5G342800, Sevir.5G344500, Sevir.5G344700,
Sevir.5G346300, Sevir.5G348600, Sevir.5G350900, Sevir.5G351400, Sevir.5G352900, Sevir.5G354100, Sevir.5G355500, Sevir.5G359100, Sevir.5G359800, Sevir.5G360400, Sevir.5G360500, Sevir.5G362000, Sevir.5G364700, Sevir.5G370500, Sevir.5G372500, Sevir.5G373200, Sevir.5G373300, Sevir.5G376600, Sevir.5G379600, Sevir.5G382300, Sevir.5G384400, Sevir.5G386400, Sevir.5G388400, Sevir.5G388500, Sevir.5G388800,
Sevir.5G391000, Sevir.5G393300, Sevir.5G394700, Sevir.5G396100, Sevir.5G398200, Sevir.5G398600, Sevir.5G399000, Sevir.5G399300, Sevir.5G400000, Sevir.5G400900, Sevir.5G401000, Sevir.5G401100, Sevir.5G401400, Sevir.5G401900, Sevir.5G403600, Sevir.5G405600, Sevir.5G408400, Sevir.5G410800, Sevir.5G411300, Sevir.5G411500, Sevir.5G412400, Sevir.5G412700, Sevir.5G413400, Sevir.5G419700, Sevir.5G425200,
Sevir.5G426500, Sevir.5G429500, Sevir.5G430800, Sevir.5G432400, Sevir.5G433700, Sevir.5G434300, Sevir.5G440200, Sevir.5G440700, Sevir.5G441400, Sevir.5G445900, Sevir.5G457500, Sevir.5G460000, Sevir.5G460100, Sevir.5G467400, Sevir.5G467500, Sevir.5G475300, Sevir.5G477100, Sevir.6G001500, Sevir.6G011400, Sevir.6G011500, Sevir.6G011600, Sevir.6G019800, Sevir.6G022900, Sevir.6G034500, Sevir.6G035200,
Sevir.6G037200, Sevir.6G045100, Sevir.6G045300, Sevir.6G047300, Sevir.6G048800, Sevir.6G051600, Sevir.6G052400, Sevir.6G054000, Sevir.6G055600, Sevir.6G056600, Sevir.6G060700, Sevir.6G072900, Sevir.6G074000, Sevir.6G074300, Sevir.6G076400, Sevir.6G089900, Sevir.6G100600, Sevir.6G105600, Sevir.6G114000, Sevir.6G141700, Sevir.6G143600, Sevir.6G146200, Sevir.6G158200, Sevir.6G158900, Sevir.6G162700,
Sevir.6G162800, Sevir.6G164400, Sevir.6G166800, Sevir.6G171900, Sevir.6G174300, Sevir.6G174500, Sevir.6G174800, Sevir.6G180400, Sevir.6G185000, Sevir.6G188700, Sevir.6G190500, Sevir.6G190900, Sevir.6G191900, Sevir.6G202900, Sevir.6G212500, Sevir.6G214100, Sevir.6G214200, Sevir.6G219600, Sevir.6G230200, Sevir.6G237900, Sevir.6G258800, Sevir.7G004500, Sevir.7G009600, Sevir.7G010000, Sevir.7G015500,
Sevir.7G038000, Sevir.7G059000, Sevir.7G067900, Sevir.7G073400, Sevir.7G078300, Sevir.7G078400, Sevir.7G084000, Sevir.7G086500, Sevir.7G086600, Sevir.7G089800, Sevir.7G093500, Sevir.7G094600, Sevir.7G100600, Sevir.7G112200, Sevir.7G112400, Sevir.7G112600, Sevir.7G113500, Sevir.7G113900, Sevir.7G115500, Sevir.7G118500, Sevir.7G118600, Sevir.7G121300, Sevir.7G124100, Sevir.7G125500, Sevir.7G134300,
Sevir.7G138100, Sevir.7G140700, Sevir.7G146600, Sevir.7G154900, Sevir.7G155800, Sevir.7G159300, Sevir.7G163400, Sevir.7G165900, Sevir.7G168000, Sevir.7G176400, Sevir.7G184700, Sevir.7G185600, Sevir.7G186800, Sevir.7G187300, Sevir.7G187900, Sevir.7G190000, Sevir.7G192400, Sevir.7G194800, Sevir.7G199100, Sevir.7G201000, Sevir.7G208300, Sevir.7G210600, Sevir.7G211100, Sevir.7G214100, Sevir.7G214200,
Sevir.7G219800, Sevir.7G221200, Sevir.7G221300, Sevir.7G224900, Sevir.7G225100, Sevir.7G225600, Sevir.7G226300, Sevir.7G226800, Sevir.7G227400, Sevir.7G229700, Sevir.7G231200, Sevir.7G232400, Sevir.7G233300, Sevir.7G234400, Sevir.7G236700, Sevir.7G237300, Sevir.7G237500, Sevir.7G238100, Sevir.7G240600, Sevir.7G240700, Sevir.7G240800, Sevir.7G241200, Sevir.7G241400, Sevir.7G242000, Sevir.7G244200,
Sevir.7G244800, Sevir.7G245500, Sevir.7G255800, Sevir.7G256400, Sevir.7G258700, Sevir.7G264700, Sevir.7G265500, Sevir.7G265600, Sevir.7G267900, Sevir.7G270100, Sevir.7G271900, Sevir.7G280000, Sevir.7G280100, Sevir.7G291700, Sevir.7G292300, Sevir.7G294200, Sevir.7G298200, Sevir.7G298600, Sevir.7G304900, Sevir.7G305400, Sevir.7G309200, Sevir.7G309300, Sevir.7G312700, Sevir.7G322800, Sevir.7G323200,
Sevir.7G323300, Sevir.7G325500, Sevir.7G325600, Sevir.7G332300, Sevir.7G332700, Sevir.7G332800, Sevir.7G333700, Sevir.7G334400, Sevir.7G338900, Sevir.8G001700, Sevir.8G004300, Sevir.8G005400, Sevir.8G008800, Sevir.8G012200, Sevir.8G017600, Sevir.8G019000, Sevir.8G023800, Sevir.8G024000, Sevir.8G027800, Sevir.8G029100, Sevir.8G035700, Sevir.8G039800, Sevir.8G039900, Sevir.8G055200, Sevir.8G057000,
Sevir.8G057500, Sevir.8G062400, Sevir.8G063100, Sevir.8G068100, Sevir.8G068900, Sevir.8G071000, Sevir.8G072100, Sevir.8G078900, Sevir.8G084300, Sevir.8G093600, Sevir.8G112700, Sevir.8G121600, Sevir.8G127400, Sevir.8G130100, Sevir.8G143700, Sevir.8G150400, Sevir.8G154300, Sevir.8G154600, Sevir.8G156900, Sevir.8G158700, Sevir.8G168900, Sevir.8G171300, Sevir.8G175400, Sevir.8G180100, Sevir.8G184300,
Sevir.8G187700, Sevir.8G188100, Sevir.8G192300, Sevir.8G203400, Sevir.8G210600, Sevir.8G231700, Sevir.8G234200, Sevir.8G237600, Sevir.8G239500, Sevir.8G253800, Sevir.8G260300, Sevir.8G260700, Sevir.9G001600, Sevir.9G001700, Sevir.9G003300, Sevir.9G005700, Sevir.9G005800, Sevir.9G006300, Sevir.9G006400, Sevir.9G009300, Sevir.9G013100, Sevir.9G015000, Sevir.9G015200, Sevir.9G015300, Sevir.9G016300,
Sevir.9G019600, Sevir.9G025800, Sevir.9G028200, Sevir.9G028300, Sevir.9G030900, Sevir.9G032400, Sevir.9G032600, Sevir.9G034800, Sevir.9G035500, Sevir.9G035800, Sevir.9G038000, Sevir.9G040600, Sevir.9G040800, Sevir.9G042300, Sevir.9G046000, Sevir.9G049200, Sevir.9G051000, Sevir.9G053400, Sevir.9G055100, Sevir.9G056900, Sevir.9G057000, Sevir.9G061800, Sevir.9G070300, Sevir.9G071200, Sevir.9G076700,
Sevir.9G078400, Sevir.9G079000, Sevir.9G080400, Sevir.9G080500, Sevir.9G081200, Sevir.9G083400, Sevir.9G084800, Sevir.9G088600, Sevir.9G089300, Sevir.9G094300, Sevir.9G095000, Sevir.9G095400, Sevir.9G096300, Sevir.9G097500, Sevir.9G097800, Sevir.9G098400, Sevir.9G098500, Sevir.9G099200, Sevir.9G099700, Sevir.9G100500, Sevir.9G103200, Sevir.9G103300, Sevir.9G105000, Sevir.9G105900, Sevir.9G106300,
Sevir.9G107200, Sevir.9G108500, Sevir.9G109700, Sevir.9G110800, Sevir.9G112900, Sevir.9G114200, Sevir.9G118000, Sevir.9G118400, Sevir.9G120500, Sevir.9G121100, Sevir.9G121200, Sevir.9G122400, Sevir.9G125200, Sevir.9G132000, Sevir.9G132200, Sevir.9G135600, Sevir.9G136000, Sevir.9G138700, Sevir.9G140600, Sevir.9G140700, Sevir.9G141600, Sevir.9G145500, Sevir.9G148600, Sevir.9G153200, Sevir.9G153500,
Sevir.9G154200, Sevir.9G154600, Sevir.9G157300, Sevir.9G160600, Sevir.9G162600, Sevir.9G162900, Sevir.9G163600, Sevir.9G163900, Sevir.9G172600, Sevir.9G176800, Sevir.9G176900, Sevir.9G177000, Sevir.9G179500, Sevir.9G179600, Sevir.9G179700, Sevir.9G180400, Sevir.9G180900, Sevir.9G181000, Sevir.9G189600, Sevir.9G191300, Sevir.9G193000, Sevir.9G195600, Sevir.9G199300, Sevir.9G199800, Sevir.9G201100,
Sevir.9G201200, Sevir.9G201600, Sevir.9G201700, Sevir.9G203800, Sevir.9G204500, Sevir.9G207200, Sevir.9G210500, Sevir.9G212100, Sevir.9G213900, Sevir.9G214000, Sevir.9G214400, Sevir.9G218300, Sevir.9G224100, Sevir.9G225300, Sevir.9G225800, Sevir.9G230900, Sevir.9G231000, Sevir.9G231400, Sevir.9G233400, Sevir.9G235400, Sevir.9G236800, Sevir.9G236900, Sevir.9G238100, Sevir.9G239500, Sevir.9G244800,
Sevir.9G245300, Sevir.9G248700, Sevir.9G248900, Sevir.9G249000, Sevir.9G250700, Sevir.9G251000, Sevir.9G257100, Sevir.9G259500, Sevir.9G263800, Sevir.9G276400, Sevir.9G300500, Sevir.9G301800, Sevir.9G307800, Sevir.9G310600, Sevir.9G310700, Sevir.9G313600, Sevir.9G314700, Sevir.9G318600, Sevir.9G320000, Sevir.9G321200, Sevir.9G325500, Sevir.9G331800, Sevir.9G332000, Sevir.9G334700, Sevir.9G334800,
Sevir.9G335600, Sevir.9G335700, Sevir.9G335800, Sevir.9G339100, Sevir.9G340000, Sevir.9G341200, Sevir.9G345100, Sevir.9G345700, Sevir.9G348200, Sevir.9G355600, Sevir.9G359000, Sevir.9G362300, Sevir.9G362600, Sevir.9G363000, Sevir.9G369800, Sevir.9G374100, Sevir.9G374200, Sevir.9G375000, Sevir.9G386000, Sevir.9G387100, Sevir.9G387200, Sevir.9G394700, Sevir.9G396900, Sevir.9G401100, Sevir.9G402800,
Sevir.9G405900, Sevir.9G406300, Sevir.9G409900, Sevir.9G411900, Sevir.9G412400, Sevir.9G412500, Sevir.9G413000, Sevir.9G417000, Sevir.9G419000, Sevir.9G420100, Sevir.9G421800, Sevir.9G422200, Sevir.9G422900, Sevir.9G426600, Sevir.9G430900, Sevir.9G431500, Sevir.9G436400, Sevir.9G437700, Sevir.9G439100, Sevir.9G439200, Sevir.9G439400, Sevir.9G439900, Sevir.9G440500, Sevir.9G449300, Sevir.9G450100,
Sevir.9G451200, Sevir.9G454500, Sevir.9G454600, Sevir.9G455900, Sevir.9G457400, Sevir.9G460200, Sevir.9G464500, Sevir.9G465600, Sevir.9G466400, Sevir.9G467200, Sevir.9G467800, Sevir.9G469300, Sevir.9G470800, Sevir.9G471100, Sevir.9G471500, Sevir.9G472600, Sevir.9G473600, Sevir.9G479100, Sevir.9G479600, Sevir.9G479700, Sevir.9G485400, Sevir.9G486200, Sevir.9G493700, Sevir.9G493900, Sevir.9G497500,
Sevir.9G505700, Sevir.9G506000, Sevir.9G507400, Sevir.9G513900, Sevir.9G518100, Sevir.9G518500, Sevir.9G519500, Sevir.9G519900, Sevir.9G521700, Sevir.9G522400, Sevir.9G528300, Sevir.9G530400, Sevir.9G531900, Sevir.9G533500, Sevir.9G536400, Sevir.9G537100, Sevir.9G537500, Sevir.9G537600, Sevir.9G538400, Sevir.9G539700, Sevir.9G542500, Sevir.9G543800, Sevir.9G544300, Sevir.9G546300, Sevir.9G546500,
Sevir.9G547700, Sevir.9G547800, Sevir.9G548000, Sevir.9G555400, Sevir.9G557500, Sevir.9G557800, Sevir.9G558600, Sevir.9G560400, Sevir.9G561600, Sevir.9G561800, Sevir.9G562900, Sevir.9G563100, Sevir.9G564600, Sevir.9G565500, Sevir.9G571000, Sevir.9G571600, Sevir.9G573200, Sevir.9G575700, Sevir.9G575800, Sevir.9G576400, Sevir.9G578500, Sevir.9G581400, Sevir.J002600
